Subunit: F13A1
Organism: Homo sapiens

Predicted complexes listed under this subunit:
1. F13A1, ABCA12, PDLIM2, MBNL1, MBNL3, GLTP [hu.MAP3]
2. F13A1, ABCA12, PDLIM2, MBNL1, DUOX1, MBNL3 [hu.MAP3]
3. F13A1, MBNL2, ABCA12, PDLIM2, MBNL1, MBNL3 [hu.MAP3]
4. F13A1, ABCA12, PDLIM2, COXFA4L3, MBNL1, MBNL3 [hu.MAP3]
5. F13A1, CLEC3B, ALOX15, MBNL2, ABCA12, PDLIM2, COXFA4L3, MBNL1, DUOX1, MBNL3 [hu.MAP3]